Purine nucleoside salvage in Rhizoctonia solani

Class: Purine metabolism. Proteins placed by automatic annotation (unreviewed entries).

Other members. Genes: RSOLAG22IIIB_00088 (A0A0K6FKI5)
